Phosphatidylinositol signaling pathway in Pheucticus melanocephalus

Class: Signal transduction. Proteins placed by automatic annotation (unreviewed entries).

Member. Genes: Inpp4b_1 (PHEMEL_R14154, A0A7K7D8H9)
  1D-myo-inositol 3,4-bisphosphate + H2O = 1D-myo-inositol 3-phosphate + phosphate [RHEA:43388]
Member. Genes: Inpp4a (PHEMEL_R14036, A0A7K7DG37)
  1D-myo-inositol 3,4-bisphosphate + H2O = 1D-myo-inositol 3-phosphate + phosphate [RHEA:43388]
  1D-myo-inositol 1,3,4-trisphosphate + H2O = 1D-myo-inositol 1,3-bisphosphate + phosphate [RHEA:43392]
